Organism: Glycine max
Source: MapMan bin assignment (PLAZA 5.0)

Genes assigned to this bin (3):
- LOC100802879 (threonine--tRNA ligase, mitochondrial 1)
- LOC100784904 (threonine--tRNA ligase, chloroplastic/mitochondrial 2)
- LOC100812652 (threonine--tRNA ligase, mitochondrial 1)

MapMan bin: Protein biosynthesis > aminoacyl-tRNA synthetase activities > threonine-tRNA ligase
Identifier: 17.2.19
Parent bin: Protein biosynthesis > aminoacyl-tRNA synthetase activities
